KBase model GCF_000196515.1: Lipopolysaccharide Biosynthesis / Recycling
Organism: 'Nostoc azollae' 0708
10 reactions.
The model file names no subsystems; reactions are grouped by the subsystem or pathway that their identifiers have in BiGG, VMH, KEGG or MetaCyc, so a group may be only a fragment of its pathway.

1. LPS heptose kinase I (LPS core synthesis) (rxn08708_c0)
   ATP + heptosyl-heptosyl-kdo2-lipidA => ADP + 4 H+ + phospho-heptosyl-heptosyl-kdo2-lipidA  (cytosol)

2. heptosyltransferase III (LPS core synthesis) (rxn08712_c0)
   ADP-L-glycero-D-manno-heptose + phospho-heptosyl-heptosyl-kdo2-lipidA => ADP + heptosyl-phospho-heptosyl-heptosyl-kdo2-lipidA  (cytosol)

3. LPS heptose kinase II (LPS core synthesis) (rxn08709_c0)
   ATP + heptosyl-phospho-heptosyl-heptosyl-kdo2-lipidA => ADP + H+ + phospho-heptosyl-phospho-heptosyl-heptosyl-kdo2-lipidA  (cytosol)

4. 3-deoxy-D-manno-octulosonic acid transferase III (LPS core biosynthesis) (rxn08954_c0)
   CMP-KDO + phospho-heptosyl-phospho-heptosyl-heptosyl-kdo2-lipidA => CMP + H+ + kdo-phospho-heptosyl-phospho-heptosyl-heptosyl-kdo2-lipidA  (cytosol)

5. rhamnosyltransferase I (LPS core biosynthesis) (rxn09225_c0)
   4 H+ + dTDP-rhamnose + kdo-phospho-heptosyl-phospho-heptosyl-heptosyl-kdo2-lipidA => dTDP + inner core oligosaccharide lipid A  (cytosol)

6. glucosyltransferase I (LPS core synthesis) (rxn08618_c0)
   UDP-glucose + inner core oligosaccharide lipid A => UDP + 4 H+ + glucosyl-inner core oligosaccharide lipid A  (cytosol)

7. galactosyltransferase I (LPS core synthesis) (rxn08583_c0)
   UDP-glucose + glucosyl-inner core oligosaccharide lipid A => UDP + galactosyl-glucosyl-inner core oligosaccharide lipid A  (cytosol)

8. glucosyltransferase II (LPS core synthesis) (rxn08619_c0)
   UDP-glucose + galactosyl-glucosyl-inner core oligosaccharide lipid A => UDP + glucosyl-galactosyl-glucosyl-inner core oligosaccharide lipid A  (cytosol)

9. glucosyltransferase III (LPS core synthesis) (rxn08620_c0)
   UDP-glucose + glucosyl-galactosyl-glucosyl-inner core oligosaccharide lipid A => UDP + glucosyl-glucosyl-galactosyl-glucosyl-inner core oligosaccharide lipid A  (cytosol)

10. heptosyltransferase IV (LPS core synthesis) (rxn08713_c0)
   ADP-L-glycero-D-manno-heptose + glucosyl-glucosyl-galactosyl-glucosyl-inner core oligosaccharide lipid A => ADP + core oligosaccharide lipid A  (cytosol)